# RNA homeostasis > mRNA degradation > Exosome RNA surveillance complex > PAXT nucleoplasmic activation complex > component *(SOP1)

Organism: Solanum tuberosum
Source: MapMan bin assignment (Mercator4 v7, UniTato)

Genes assigned to this bin (1):
- Soltu.DM.04G024460

Identifier: 16.1.4.3.1
Parent bin: RNA homeostasis > mRNA degradation > Exosome RNA surveillance complex > PAXT nucleoplasmic activation complex
